Pathway: Fluorobenzoate degradation - Stutzerimonas balearica
KEGG pathway pbm00364
Organism: Stutzerimonas balearica (Prokaryotes > Bacteria > other Gammaproteobacteria > Stutzerimonas)
Projected from a reference pathway through KEGG orthologs, so not all of it need apply to this organism.
Class: Metabolism > Xenobiotics biodegradation and metabolism

Reactions:
2-Fluorobenzoate => 2-Fluorocyclohexadiene-cis,cis-1,2-diol-1-carboxylate. 2-Fluorobenzoate + NADH + H+ + Oxygen <=> 2-Fluorocyclohexadiene-cis,cis-1,2-diol-1-carboxylate + NAD+ (R08100, EC 1.14.12.10). Catalysed by benzoate/toluate 1,2-dioxygenase subunit beta: CL52_07420; benzoate/toluate 1,2-dioxygenase reductase component: CL52_07425.
2-Fluorobenzoate => 6-Fluorocyclohexadiene-cis,cis-1,2-diol-1-carboxylate. 2-Fluorobenzoate + NADH + H+ + Oxygen <=> 6-Fluorocyclohexadiene-cis,cis-1,2-diol-1-carboxylate + NAD+ (R08101, EC 1.14.12.10). Catalysed by benzoate/toluate 1,2-dioxygenase subunit beta: CL52_07420; benzoate/toluate 1,2-dioxygenase reductase component: CL52_07425.
3-Fluorocatechol => 2-Fluoro-cis,cis-muconate. 3-Fluorocatechol + Oxygen <=> 2-Fluoro-cis,cis-muconate (R08114, EC 1.13.11.1). Catalysed by catechol 1,2-dioxygenase: CL52_07450.
4-Fluorocatechol => 3-Fluoro-cis,cis-muconate. 4-Fluorocatechol + Oxygen <=> 3-Fluoro-cis,cis-muconate (R08115, EC 1.13.11.1). Catalysed by catechol 1,2-dioxygenase: CL52_07450.
3-Fluoro-cis,cis-muconate <=> 4-Fluoromuconolactone (R08116, EC 5.5.1.1). Catalysed by muconate cycloisomerase: CL52_07440.
3-Fluorobenzoate => 3-Fluorocyclohexadiene-cis,cis-1,2-diol-1-carboxylate. 3-Fluorobenzoate + NADH + Oxygen + H+ <=> 3-Fluorocyclohexadiene-cis,cis-1,2-diol-1-carboxylate + NAD+ (R08108, EC 1.14.12.10). Catalysed by benzoate/toluate 1,2-dioxygenase subunit beta: CL52_07420; benzoate/toluate 1,2-dioxygenase reductase component: CL52_07425.
3-Fluorocyclohexadiene-cis,cis-1,2-diol-1-carboxylate => 3-Fluorocatechol. 3-Fluorocyclohexadiene-cis,cis-1,2-diol-1-carboxylate + NAD+ <=> 3-Fluorocatechol + NADH + CO2 + H+ (R08111, EC 1.3.1.25). Catalysed by dihydroxycyclohexadiene carboxylate dehydrogenase: benD (CL52_07430).
3-Fluorobenzoate => 5-Fluorocyclohexadiene-cis,cis-1,2-diol-1-carboxylate. 3-Fluorobenzoate + NADH + H+ + Oxygen <=> 5-Fluorocyclohexadiene-cis,cis-1,2-diol-1-carboxylate + NAD+ (R08109, EC 1.14.12.10). Catalysed by benzoate/toluate 1,2-dioxygenase subunit beta: CL52_07420; benzoate/toluate 1,2-dioxygenase reductase component: CL52_07425.
5-Fluorocyclohexadiene-cis,cis-1,2-diol-1-carboxylate => 4-Fluorocatechol. 5-Fluorocyclohexadiene-cis,cis-1,2-diol-1-carboxylate + NAD+ <=> 4-Fluorocatechol + NADH + CO2 + H+ (R08112, EC 1.3.1.25). Catalysed by dihydroxycyclohexadiene carboxylate dehydrogenase: benD.
4-Fluorobenzoate => 4-Fluorocyclohexadiene-cis,cis-1,2-diol-1-carboxylate. 4-Fluorobenzoate + NADH + H+ + Oxygen <=> 4-Fluorocyclohexadiene-cis,cis-1,2-diol-1-carboxylate + NAD+ (R08110, EC 1.14.12.10). Catalysed by benzoate/toluate 1,2-dioxygenase subunit beta: CL52_07420; benzoate/toluate 1,2-dioxygenase reductase component: CL52_07425.
4-Fluorocyclohexadiene-cis,cis-1,2-diol-1-carboxylate => 4-Fluorocatechol. 4-Fluorocyclohexadiene-cis,cis-1,2-diol-1-carboxylate + NAD+ <=> 4-Fluorocatechol + NADH + CO2 + H+ (R08113, EC 1.3.1.25). Catalysed by dihydroxycyclohexadiene carboxylate dehydrogenase: benD.

Compounds on the reference map, across all species:
Catechol; 2-Maleylacetate; 2-Chlorobenzoate; 2-Fluorobenzoate; 3-Fluorobenzoate; 4-Chlorobenzoate; 4-Fluorobenzoate; 4-Fluorobenzoyl-CoA; 4-Hydroxybenzoyl-CoA; 3,5-Dibromo-4-hydroxybenzoate; Bromoxynil; 4-Chlorobenzoyl-CoA; 2,4-Dichlorobenzoate; 2,4-Dichlorobenzoyl-CoA; Fluorobenzene; 3,5-Dibromo-4-hydroxybenzamide; 2,6-Dibromophenol; 2,6-Dibromohydroquinone; 2-Bromomaleylacetate; 3-Fluorocatechol; 4-Fluorocatechol; 3-Fluoro-cis,cis-muconate; 2-Fluoro-cis,cis-muconate; 4-Fluoromuconolactone; 5-Fluoromuconolactone; 3-Fluorocyclohexadiene-cis,cis-1,2-diol-1-carboxylate; 5-Fluorocyclohexadiene-cis,cis-1,2-diol-1-carboxylate; 4-Fluorocyclohexadiene-cis,cis-1,2-diol-1-carboxylate; 6-Fluorocyclohexadiene-cis,cis-1,2-diol-1-carboxylate; 2-Fluorocyclohexadiene-cis,cis-1,2-diol-1-carboxylate; 4-Fluorocyclohexadiene-cis,cis-1,2-diol; 1-Fluorocyclohexadiene-cis,cis-1,2-diol

Related pathways:
Benzoate degradation; Dioxin degradation
